Carotenoid biosynthesis in Hymenobacter sp. APR13
Subsystem of KBase model GCF_000737515.1, a genome-scale metabolic model of Hymenobacter sp. APR13. It holds 3 reactions and 1 gene.
The model file names no subsystems; reactions are grouped by the subsystem or pathway that their identifiers have in BiGG, VMH, KEGG or MetaCyc, so a group may be only a fragment of its pathway.

1. Geranylgeranyl-diphosphate:geranylgeranyl-diphosphate geranylgeranyltransferase (rxn01489_c0), EC 2.5.1.32, 2.5.1.99
   2 Geranylgeranyl diphosphate → PPi + H+ + Prephytoene diphosphate  (cytosol)
   Genes: N008_RS02160

2. prephytoene diphosphate:geranylgeranyl-diphosphate geranylgeranyltransferase (rxn02945_c0), EC 2.5.1.32
   Prephytoene diphosphate → PPi + H+ + 15-cis-Phytoene  (cytosol)
   Genes: N008_RS02160

3. prephytoene diphosphate:geranylgeranyl-diphosphate geranylgeranyltransferase (rxn05031_c0), EC 2.5.1.32
   Prephytoene diphosphate → PPi + H+ + Phytoene  (cytosol)
   Genes: N008_RS02160